Pathway: Base excision repair - Blautia obeum
KEGG pathway rob03410
Organism: Blautia obeum (Prokaryotes > Bacteria > Clostridia > Blautia)
Genes are placed on KEGG's reference pathway by orthology. The organism may not use every step.
Class: Genetic Information Processing > Replication and repair

Genes
- CK5_29740: exodeoxyribonuclease III [K01142; EC 3.1.11.2]
- CK5_25270: Endonuclease IV [K01151; EC 3.1.21.2]
- CK5_31050: DNA ligase, NAD-dependent [K01972; EC 6.5.1.2]
- CK5_07200: A/G-specific adenine glycosylase [K03575; EC 3.2.2.31]
- CK5_23500: Uracil-DNA glycosylase [K03648; EC 3.2.2.27]
- CK5_15530: 3-methyladenine DNA glycosylase/8-oxoguanine DNA glycosylase [K03660; EC 3.2.2.-, 4.2.99.18]
- CK5_09140: single-stranded-DNA-specific exonuclease [K07462; EC 3.1.-.-]
- CK5_01810: Predicted EndoIII-related endonuclease [K10773; EC 3.2.2.-, 4.2.99.18]
